Carbohydrate metabolism > starch metabolism > degradation > hydrolysis and phosphorolysis > starch-debranching activities > isoamylase (ISA3)
Solanum lycopersicum, MapMan bin assignment (PLAZA 5.0)

Identifier: 3.2.3.3.2.1
Parent bin: Carbohydrate metabolism > starch metabolism > degradation > hydrolysis and phosphorolysis > starch-debranching activities

Genes assigned to this bin (1):
- Solyc06g009220.4
